MapMan bin: External stimuli response > gravity > sensing and signalling > signalling protein factor (ARG1)
Species: Oryza sativa Kitaake
Database: MapMan bin assignment (PLAZA 5.0)
Identifier: 26.3.1.7
Parent bin: External stimuli response > gravity > sensing and signalling

Genes assigned to this bin (3):
- OsKitaake01g184800
- OsKitaake02g328600
- OsKitaake06g094300
